Co-factor and vitamine metabolism > pantothenate > branched-chain amino acid aminotransferase;secondary metabolism > sulfur-containing > glucosinolates > synthesis
Chlamydomonas reinhardtii, MapMan bin assignment (MapMan 3, JGI v5.5)

Parent bin: Co-factor and vitamine metabolism > pantothenate > branched-chain amino acid aminotransferase;secondary metabolism > sulfur-containing > glucosinolates
Child terms with annotated genes: Co-factor and vitamine metabolism > pantothenate > branched-chain amino acid aminotransferase;secondary metabolism > sulfur-containing > glucosinolates > synthesis > aliphatic (1)

Co-factor and vitamine metabolism > pantothenate > branched-chain amino acid aminotransferase;secondary metabolism > sulfur-containing > glucosinolates > synthesis > aliphatic (1):
- CHLRE_02g081400v5 (uncharacterized protein)
